Reactions with no subsystem in Idiomarina xiamenensis 10 D 4
Subsystem of EMBL GEMs Idiomarina xiamenensis 10 D 4, a genome-scale metabolic model of Idiomarina xiamenensis 10 D 4. It holds 13 reactions and 9 genes.

1. Cystathionine b synthase (CYSTS_2)
   L-Homocysteine + L-Serine => H2O + L Cystathionine  (cytosol)

2. Cystathionine g lyase (CYSTGL_1)
   H2O + L Cystathionine => 2-Oxobutanoate + L-Cysteine + Ammonium  (cytosol)
   Genes: WP_008489368.1

3. SCYSSL (SCYSSL_1)
   2 Reduced glutathione + S-Sulfo-L-cysteine <=> L-Cysteine + Oxidized glutathione + H+ + Sulfite  (cytosol)

4. Biomass reaction (Growth)
   0.000215957 10-Formyltetrahydrofolate + 0.497466 L-Alanine + 0.000215957 S-Adenosyl-L-methionine + 0.286451 L-Arginine + 0.233442 L-Asparagine + 0.233442 L-Aspartate + 52.4155 ATP + 0.00504062 Calcium + 0.00504062 Chloride + 0.000557809 CoA + 9.68419e-05 Co2+ + 0.129292 CTP + 0.000686609 Cu2+ + 0.0886878 L-Cysteine + 0.0253397 DATP + 0.0261638 DCTP + 0.0261638 DGTP + 0.0253397 DTTP + 0.000215957 FAD + 0.00650293 Fe2+ + 0.00756142 Fe3+ + 0.254849 L-Glutamine + 0.254849 L-Glutamate + 0.59329 Glycine + 0.208303 GTP + 47.0666 H2O + 0.0917461 L-Histidine + 0.281354 L-Isoleucine + 0.189029 Potassium + 0.436303 L-Leucine + 0.332324 L-Lysine + 0.148832 L-Methionine + 0.00840103 Magnesium + 0.000215957 5,10-Methylenetetrahydrofolate + 0.000669178 Mn2+ + 9.68419e-05 Menaquinol 8 + 0.00177318 NAD+ + 0.000432883 NADP+ + 0.179414 L-Phenylalanine + 0.214074 L-Proline + 0.000215957 Pyridoxal 5'-phosphate + 0.000215957 Riboflavin + 0.208977 L-Serine + 0.004201 Sulfate + 0.000215957 5,6,7,8-Tetrahydrofolate + 0.000215957 Thiamine diphosphate + 0.245675 L-Threonine + 0.0550478 L-Tryptophan + 0.133541 L-Tyrosine + 0.0968419 Undecaprenyl-diphospho-N-acetylmuramoyl-(N-acetylglucosamine)-L-ala-D-glu-meso-2,6-diaminopimeloyl-D-ala-D-ala + 0.139553 UTP + 0.409798 L-Valine + 0.000330231 Zinc => 52.2462 ADP + 52.2462 H+ + 52.242 Phosphate + 0.749462 Diphosphate  (cytosol)

5. Flavodoxin reductase (NADPH) (FLDR), EC 1.19.1.1, 1.19.1.
   H+ + NADPH + Flavodoxin (oxidized) - obsolete => NADP+ + Flavodoxin (reduced) - obsolete  (cytosol)
   Genes: (WP_008487238.1 and WP_008488952.1) or (WP_008488551.1 and WP_008488952.1)

6. Glutaredoxin reductase (GRXR), EC 1.8.4.2
   Glutaredoxin (oxidized) + 2 Reduced glutathione => Glutaredoxin (reduced) + Oxidized glutathione  (cytosol)
   Genes: WP_008487334.1 or WP_008489167.1

7. 3-ketoacyl-CoA thiolase (KAT2), EC 2.3.1.9
   3-Oxohexanoyl-CoA + CoA => Acetyl-CoA + Butanoyl-CoA  (cytosol)
   Genes: WP_008488052.1 or WP_008488503.1 or WP_008488860.1

8. Hydroxymethylglutaryl CoA synthase (ir) (HMGCOASi), EC 2.3.3.10
   Acetoacetyl-CoA + Acetyl-CoA + H2O => CoA + H+ + Hydroxymethylglutaryl CoA  (cytosol)

9. 3-ketoacyl-CoA thiolase (KAT3), EC 2.3.1.9
   3-Oxooctanoyl-CoA + CoA => Acetyl-CoA + Hexanoyl-CoA (n-C6:0CoA)  (cytosol)
   Genes: WP_008488503.1 or WP_008488860.1

10. 3-ketoacyl-CoA thiolase (KAT4), EC 2.3.1.9
   3-Oxodecanoyl-CoA + CoA => Acetyl-CoA + Octanoyl-CoA (n-C8:0CoA)  (cytosol)
   Genes: WP_008488503.1 or WP_008488860.1

11. 3-ketoacyl-CoA thiolase (KAT5), EC 2.3.1.9
   3-Oxododecanoyl-CoA + CoA => Acetyl-CoA + Decanoyl-CoA (n-C10:0CoA)  (cytosol)
   Genes: WP_008488503.1 or WP_008488860.1

12. 3-ketoacyl-CoA thiolase (KAT6), EC 2.3.1.9
   3-Oxotetradecanoyl-CoA + CoA => Acetyl-CoA + Dodecanoyl-CoA (n-C12:0CoA)  (cytosol)
   Genes: WP_008488503.1 or WP_008488860.1

13. 3-ketoacyl-CoA thiolase (KAT7), EC 2.3.1.9
   3-Oxohexadecanoyl-CoA + CoA => Acetyl-CoA + Tetradecanoyl-CoA (n-C14:0CoA)  (cytosol)
   Genes: WP_008488503.1 or WP_008488860.1